Pathway: Chloroalkane and chloroalkene degradation - Aliiglaciecola sp. LCG003
KEGG pathway alii00625
Organism: Aliiglaciecola sp. LCG003 (Prokaryotes > Bacteria > other Gammaproteobacteria > Aliiglaciecola)
Derived from the reference map by orthology, which does not show that the pathway is active here.
Class: Metabolism > Xenobiotics biodegradation and metabolism

[Reactions]
1,2-Dichloroethane => 2-Chloroethanol. 1,2-Dichloroethane + H2O <=> 2-Chloroethanol + Hydrochloric acid (R05284, EC 3.8.1.5). Catalysed by haloalkane dehalogenase: QR722_06805.
Chloroacetaldehyde => Chloroacetic acid. Chloroacetaldehyde + NAD+ + H2O <=> Chloroacetic acid + NADH + H+ (R05286, EC 1.2.1.3). Catalysed by aldehyde dehydrogenase (NAD+): QR722_17350.
trans-1,3-Dichloropropene => trans-3-Chloro-2-propene-1-ol. trans-1,3-Dichloropropene + H2O <=> trans-3-Chloro-2-propene-1-ol + Hydrochloric acid (R05367, EC 3.8.1.5). Catalysed by haloalkane dehalogenase: QR722_06805.
trans-3-Chloro-2-propene-1-ol => trans-3-Chloroallyl aldehyde. trans-3-Chloro-2-propene-1-ol + NAD+ <=> trans-3-Chloroallyl aldehyde + NADH + H+ (R05233, EC 1.1.1.1). Catalysed by S-(hydroxymethyl)glutathione dehydrogenase / alcohol dehydrogenase: QR722_05390; alcohol dehydrogenase, propanol-preferring: adhP (QR722_10930).
trans-3-Chloroallyl aldehyde => trans-3-Chloroacrylic acid. trans-3-Chloroallyl aldehyde + H2O <=> trans-3-Chloroacrylic acid + 2 H+ (R05237, EC 1.2.1.3). Catalysed by aldehyde dehydrogenase (NAD+): QR722_17350.
cis-1,3-Dichloropropene => cis-3-Chloro-2-propene-1-ol. cis-1,3-Dichloropropene + H2O <=> cis-3-Chloro-2-propene-1-ol + Hydrochloric acid (R05368, EC 3.8.1.5). Catalysed by haloalkane dehalogenase: QR722_06805.
cis-3-Chloro-2-propene-1-ol => cis-3-Chloroallyl aldehyde. cis-3-Chloro-2-propene-1-ol + NAD+ <=> cis-3-Chloroallyl aldehyde + NADH + H+ (R05234, EC 1.1.1.1). Catalysed by S-(hydroxymethyl)glutathione dehydrogenase / alcohol dehydrogenase: QR722_05390; alcohol dehydrogenase, propanol-preferring: adhP.
cis-3-Chloroallyl aldehyde => cis-3-Chloroacrylic acid. cis-3-Chloroallyl aldehyde + H2O <=> cis-3-Chloroacrylic acid + 2 H+ (R05238, EC 1.2.1.3). Catalysed by aldehyde dehydrogenase (NAD+): QR722_17350.
